Pathway: Riboflavin metabolism - Lichenicola cladoniae
KEGG pathway lck00740
Organism: Lichenicola cladoniae (Prokaryotes > Bacteria > Alphaproteobacteria > Lichenicola)
Derived from the reference map by orthology, which does not show that the pathway is active here.
Class: Metabolism > Metabolism of cofactors and vitamins

## Riboflavin biosynthesis, plants and bacteria, GTP => riboflavin/FMN/FAD (module M00125, partly present)
(1) GTP => 2,5-Diamino-6-(5-phospho-D-ribosylamino)pyrimidin-4(3H)-one. GTP + 4 H2O <=> Formate + 2,5-Diamino-6-(5-phospho-D-ribosylamino)pyrimidin-4(3H)-one + 2 Orthophosphate (R00425, EC 3.5.4.25). Catalysed by 3,4-dihydroxy 2-butanone 4-phosphate synthase / GTP cyclohydrolase II: ribB (HN018_01915).
(2) 2,5-Diamino-6-(5-phospho-D-ribosylamino)pyrimidin-4(3H)-one => 5-Amino-6-(5'-phosphoribosylamino)uracil. 2,5-Diamino-6-(5-phospho-D-ribosylamino)pyrimidin-4(3H)-one + H2O <=> 5-Amino-6-(5'-phosphoribosylamino)uracil + Ammonia (R03459, EC 3.5.4.26). Catalysed by diaminohydroxyphosphoribosylaminopyrimidine deaminase / 5-amino-6-(5-phosphoribosylamino)uracil reductase: ribD (HN018_01910).
(3) 5-Amino-6-(5'-phosphoribosylamino)uracil => 5-Amino-6-(5'-phospho-D-ribitylamino)uracil. 5-Amino-6-(5'-phospho-D-ribitylamino)uracil + NADP+ <=> 5-Amino-6-(5'-phosphoribosylamino)uracil + NADPH + H+ (R03458, EC 1.1.1.193). Catalysed by diaminohydroxyphosphoribosylaminopyrimidine deaminase / 5-amino-6-(5-phosphoribosylamino)uracil reductase: ribD.
(4) 5-Amino-6-(5'-phospho-D-ribitylamino)uracil => 5-Amino-6-(1-D-ribitylamino)uracil. Reaction R07280. No gene is listed for this step.
(5) New starting compound: D-Ribulose 5-phosphate => L-3,4-Dihydroxybutan-2-one 4-phosphate. D-Ribulose 5-phosphate <=> L-3,4-Dihydroxybutan-2-one 4-phosphate + Formate (R07281, EC 4.1.99.12). Catalysed by 3,4-dihydroxy 2-butanone 4-phosphate synthase / GTP cyclohydrolase II: ribB.
(6) 5-Amino-6-(1-D-ribitylamino)uracil + L-3,4-Dihydroxybutan-2-one 4-phosphate => 6,7-Dimethyl-8-(D-ribityl)lumazine. 5-Amino-6-(1-D-ribitylamino)uracil + L-3,4-Dihydroxybutan-2-one 4-phosphate <=> 6,7-Dimethyl-8-(D-ribityl)lumazine + 2 H2O + Orthophosphate (R04457, EC 2.5.1.78). Catalysed by 6,7-dimethyl-8-ribityllumazine synthase: HN018_01920.
(7) 6,7-Dimethyl-8-(D-ribityl)lumazine => Riboflavin. 2 6,7-Dimethyl-8-(D-ribityl)lumazine <=> Riboflavin + 5-Amino-6-(1-D-ribitylamino)uracil (R00066, EC 2.5.1.9). Catalysed by riboflavin synthase: HN018_01905.
(8) Riboflavin => FMN. ATP + Riboflavin <=> ADP + FMN (R00549, EC 2.7.1.26). Catalysed by riboflavin kinase / FMN adenylyltransferase: HN018_17310.
(9) FMN => FAD. ATP + FMN <=> Diphosphate + FAD (R00161, EC 2.7.7.2). Catalysed by riboflavin kinase / FMN adenylyltransferase: HN018_17310.

## Further reactions
* FMN => Riboflavin. FMN + H2O <=> Riboflavin + Orthophosphate (R00548, EC 3.1.3.2). Catalysed by acid phosphatase (class A): HN018_12625.
* Reduced FMN => Dimethylbenzimidazole. Reduced FMN + Oxygen <=> Dimethylbenzimidazole + D-Erythrose 4-phosphate + H2O (R09083, EC 1.13.11.79). Catalysed by 5,6-dimethylbenzimidazole synthase: bluB (HN018_17760).
* Prenol => Dimethylallyl phosphate. Prenol + ATP <=> Dimethylallyl phosphate + ADP (R12897, EC 2.7.1.-). Catalysed by hydroxyethylthiazole kinase: thiM (HN018_19140).
